Pathway: Purine metabolism - Desulfonema magnum
KEGG pathway dmm00230
Organism: Desulfonema magnum (Prokaryotes > Bacteria > Thermodesulfobacteriota > Desulfonema)
The steps and any description are KEGG's general ones. This genome's genes are matched to them by orthology.
Class: Metabolism > Nucleotide metabolism

Guanine ribonucleotide biosynthesis, IMP => GDP,GTP (module M00050, complete in this genome):
1) IMP => Xanthosine 5'-phosphate. IMP + NAD+ + H2O <=> Xanthosine 5'-phosphate + NADH + H+ (R01130, EC 1.1.1.205). Catalysed by IMP dehydrogenase: guaB (dnm_076200).
2) Xanthosine 5'-phosphate => GMP. ATP + Xanthosine 5'-phosphate + Ammonia <=> AMP + Diphosphate + GMP (R01230, EC 6.3.5.2). Catalysed by GMP synthase (glutamine-hydrolysing): guaA (dnm_094170). Alternatively: ATP + Xanthosine 5'-phosphate + L-Glutamine + H2O <=> AMP + Diphosphate + GMP + L-Glutamate (R01231, EC 6.3.5.2). Catalysed by GMP synthase (glutamine-hydrolysing): guaA.
3) GMP <=> GDP. ATP + GMP <=> ADP + GDP (R00332, EC 2.7.4.8). Catalysed by guanylate kinase: gmk (dnm_075760).
4) GDP <=> GTP. ATP + GDP <=> ADP + GTP (R00330, EC 2.7.4.6). Catalysed by nucleoside-diphosphate kinase: Ndk (dnm_069520).

Adenine ribonucleotide biosynthesis, IMP => ADP,ATP (module M00049, complete in this genome):
1) IMP => N6-(1,2-Dicarboxyethyl)-AMP. GTP + IMP + L-Aspartate <=> GDP + Orthophosphate + N6-(1,2-Dicarboxyethyl)-AMP (R01135, EC 6.3.4.4). Catalysed by adenylosuccinate synthase: purA (dnm_026390).
2) N6-(1,2-Dicarboxyethyl)-AMP => AMP. N6-(1,2-Dicarboxyethyl)-AMP <=> Fumarate + AMP (R01083, EC 4.3.2.2). Catalysed by adenylosuccinate lyase: purB (dnm_042090).
3) AMP <=> ADP. ATP + AMP <=> 2 ADP (R00127, EC 2.7.4.3). Catalysed by adenylate kinase: adk (dnm_032760).
4) ADP <=> ATP. ATP + NDP <=> ADP + Nucleoside triphosphate (R00331, EC 2.7.4.6). Catalysed by nucleoside-diphosphate kinase: Ndk.

De novo purine biosynthesis, PRPP + glutamine => IMP (module M00048, partly present):
1) 5-Phospho-alpha-D-ribose 1-diphosphate + L-Glutamine => 5-Phosphoribosylamine. 5-Phosphoribosylamine + Diphosphate + L-Glutamate <=> L-Glutamine + 5-Phospho-alpha-D-ribose 1-diphosphate + H2O (R01072, EC 2.4.2.14). Catalysed by amidophosphoribosyltransferase: purF (dnm_015330).
2) 5-Phosphoribosylamine => 5'-Phosphoribosylglycinamide. ATP + 5-Phosphoribosylamine + Glycine <=> ADP + Orthophosphate + 5'-Phosphoribosylglycinamide (R04144, EC 6.3.4.13). Catalysed by phosphoribosylamine---glycine ligase: dnm_085700.
3) 5'-Phosphoribosylglycinamide => 5'-Phosphoribosyl-N-formylglycinamide. 10-Formyltetrahydrofolate + 5'-Phosphoribosylglycinamide <=> Tetrahydrofolate + 5'-Phosphoribosyl-N-formylglycinamide (R04325, EC 2.1.2.2). Catalysed by phosphoribosylglycinamide formyltransferase 1: purN (dnm_032060).
4) 5'-Phosphoribosyl-N-formylglycinamide => 2-(Formamido)-N1-(5'-phosphoribosyl)acetamidine. ATP + 5'-Phosphoribosyl-N-formylglycinamide + L-Glutamine + H2O <=> ADP + Orthophosphate + 2-(Formamido)-N1-(5'-phosphoribosyl)acetamidine + L-Glutamate (R04463, EC 6.3.5.3). Catalysed by phosphoribosylformylglycinamidine synthase subunit PurQ / glutaminase: purQ (dnm_054300); phosphoribosylformylglycinamidine synthase subunit PurSL: purL (dnm_054320).
5) 2-(Formamido)-N1-(5'-phosphoribosyl)acetamidine => Aminoimidazole ribotide. ATP + 2-(Formamido)-N1-(5'-phosphoribosyl)acetamidine <=> ADP + Orthophosphate + Aminoimidazole ribotide (R04208, EC 6.3.3.1). Catalysed by phosphoribosylformylglycinamidine cyclo-ligase: purM (dnm_061050).
6) Aminoimidazole ribotide => 5-Carboxyamino-1-(5-phospho-D-ribosyl)imidazole. Reaction R07404. No gene is listed for this step.
7) 5-Carboxyamino-1-(5-phospho-D-ribosyl)imidazole <=> 1-(5-Phospho-D-ribosyl)-5-amino-4-imidazolecarboxylate (R07405, EC 5.4.99.18). Catalysed by 5-(carboxyamino)imidazole ribonucleotide mutase: purE (dnm_062890).
8) 1-(5-Phospho-D-ribosyl)-5-amino-4-imidazolecarboxylate <=> 1-(5'-Phosphoribosyl)-5-amino-4-(N-succinocarboxamide)-imidazole. ATP + 1-(5-Phospho-D-ribosyl)-5-amino-4-imidazolecarboxylate + L-Aspartate <=> ADP + Orthophosphate + 1-(5'-Phosphoribosyl)-5-amino-4-(N-succinocarboxamide)-imidazole (R04591, EC 6.3.2.6). Catalysed by phosphoribosylaminoimidazole-succinocarboxamide synthase: purC (dnm_059295).
9) 1-(5'-Phosphoribosyl)-5-amino-4-(N-succinocarboxamide)-imidazole <=> 1-(5'-Phosphoribosyl)-5-amino-4-imidazolecarboxamide. 1-(5'-Phosphoribosyl)-5-amino-4-(N-succinocarboxamide)-imidazole <=> Fumarate + 1-(5'-Phosphoribosyl)-5-amino-4-imidazolecarboxamide (R04559, EC 4.3.2.2). Catalysed by adenylosuccinate lyase: purB.
10) 1-(5'-Phosphoribosyl)-5-amino-4-imidazolecarboxamide => 1-(5'-Phosphoribosyl)-5-formamido-4-imidazolecarboxamide. 10-Formyltetrahydrofolate + 1-(5'-Phosphoribosyl)-5-amino-4-imidazolecarboxamide <=> Tetrahydrofolate + 1-(5'-Phosphoribosyl)-5-formamido-4-imidazolecarboxamide (R04560, EC 2.1.2.3). Catalysed by phosphoribosylaminoimidazolecarboxamide formyltransferase / IMP cyclohydrolase: dnm_008570, dnm_008580.
11) 1-(5'-Phosphoribosyl)-5-formamido-4-imidazolecarboxamide <=> IMP. IMP + H2O <=> 1-(5'-Phosphoribosyl)-5-formamido-4-imidazolecarboxamide (R01127, EC 3.5.4.10). Catalysed by phosphoribosylaminoimidazolecarboxamide formyltransferase / IMP cyclohydrolase: dnm_008570, dnm_008580.

Adenine ribonucleotide degradation, AMP => Urate (module M00958, partly present):
1) AMP => IMP. Reaction R00181. No gene is listed for this step.
2) IMP => Inosine. IMP + H2O <=> Inosine + Orthophosphate (R01126, EC 3.1.3.5). Catalysed by 5'-nucleotidase: dnm_000070; 5'/3'-nucleotidase: surE (dnm_063450).
3) From the substrate of step 1: AMP => Adenosine. AMP + H2O <=> Adenosine + Orthophosphate (R00183, EC 3.1.3.5). Catalysed by 5'-nucleotidase: dnm_000070; 5'/3'-nucleotidase: surE.
4) Adenosine => Inosine. Adenosine + H2O <=> Inosine + Ammonia (R01560, EC 3.5.4.4). Catalysed by purine-nucleoside/S-methyl-5'-thioadenosine phosphorylase / adenosine deaminase: dnm_058730, dnm_075850.
5) Inosine <=> Hypoxanthine. Inosine + Orthophosphate <=> Hypoxanthine + alpha-D-Ribose 1-phosphate (R01863, EC 2.4.2.1). Catalysed by purine-nucleoside/S-methyl-5'-thioadenosine phosphorylase / adenosine deaminase: dnm_058730, dnm_075850.
6) Hypoxanthine => Xanthine. Hypoxanthine + NAD+ + H2O <=> Xanthine + NADH + H+ (R01768, EC 1.17.1.4). Catalysed by xanthine dehydrogenase FAD-binding subunit: dnm_031510.
7) Xanthine => Urate. Xanthine + NAD+ + H2O <=> Urate + NADH + H+ (R02103, EC 1.17.1.4). Catalysed by xanthine dehydrogenase FAD-binding subunit: dnm_031510.

Guanine ribonucleotide degradation, GMP => Urate (module M00959, partly present):
1) GMP => Guanosine. GMP + H2O <=> Guanosine + Orthophosphate (R01227, EC 3.1.3.5). Catalysed by 5'-nucleotidase: dnm_000070; 5'/3'-nucleotidase: surE.
2) Guanosine <=> Guanine. Guanosine + Orthophosphate <=> Guanine + alpha-D-Ribose 1-phosphate (R02147, EC 2.4.2.1). Catalysed by purine-nucleoside/S-methyl-5'-thioadenosine phosphorylase / adenosine deaminase: dnm_058730, dnm_075850.
3) Guanine => Xanthine. Reaction R01676. No gene is listed for this step.
4) Xanthine => Urate. Reaction R02103 (dnm_031510), as in step 7 of module M00958.

Further reactions:
- D-Ribose 5-phosphate => 5-Phospho-alpha-D-ribose 1-diphosphate. ATP + D-Ribose 5-phosphate <=> AMP + 5-Phospho-alpha-D-ribose 1-diphosphate (R01049, EC 2.7.6.1). Catalysed by ribose-phosphate pyrophosphokinase: prs (dnm_078710).
- Adenine => Hypoxanthine. Adenine + H2O <=> Hypoxanthine + Ammonia (R01244, EC 3.5.4.2). Catalysed by adenine deaminase: ade1 (dnm_016610), ade2 (dnm_076620).
- Hypoxanthine => IMP. IMP + Diphosphate <=> Hypoxanthine + 5-Phospho-alpha-D-ribose 1-diphosphate (R01132, EC 2.4.2.8). Catalysed by hypoxanthine phosphoribosyltransferase: hpt (dnm_062550).
- dAMP <=> dADP. ATP + dAMP <=> ADP + dADP (R01547, EC 2.7.4.3). Catalysed by adenylate kinase: adk.
- dADP <=> dATP. ATP + dADP <=> ADP + dATP (R01137, EC 2.7.4.6). Catalysed by nucleoside-diphosphate kinase: Ndk.
- dAMP <=> Deoxyadenosine. dAMP + H2O <=> Deoxyadenosine + Orthophosphate (R02088, EC 3.1.3.5). Catalysed by 5'-nucleotidase: dnm_000070; 5'/3'-nucleotidase: surE.
- Adenosine <=> Adenine. Adenosine + Orthophosphate <=> Adenine + alpha-D-Ribose 1-phosphate (R01561, EC 2.4.2.1). Catalysed by purine-nucleoside/S-methyl-5'-thioadenosine phosphorylase / adenosine deaminase: dnm_058730, dnm_075850.
- Xanthine => Xanthosine 5'-phosphate. Xanthosine 5'-phosphate + Diphosphate <=> Xanthine + 5-Phospho-alpha-D-ribose 1-diphosphate (R02142, EC 2.4.2.8). Catalysed by hypoxanthine phosphoribosyltransferase: hpt.
- Xanthosine 5'-phosphate => Xanthosine. Xanthosine 5'-phosphate + H2O <=> Xanthosine + Orthophosphate (R02719, EC 3.1.3.5). Catalysed by 5'-nucleotidase: dnm_000070; 5'/3'-nucleotidase: surE.
- Carbamoyl phosphate => HCO3- + Ammonia. ATP + Ammonia + HCO3- <=> ADP + Carbamoyl phosphate + H2O (R00150, EC 2.7.2.2). Catalysed by carbamate kinase: arcC (dnm_058020).
- ADP => P1,P4-Bis(5'-adenosyl)tetraphosphate. ADP + ATP <=> Orthophosphate + P1,P4-Bis(5'-adenosyl)tetraphosphate (R00126, EC 2.7.7.53). Catalysed by ATP adenylyltransferase: dnm_082650.
- ATP => AMP. ATP + H2O <=> AMP + Diphosphate (R00087, EC 3.6.1.9). Catalysed by nucleoside triphosphate diphosphatase: mazG (dnm_036840).
- ATP => 3',5'-Cyclic AMP. ATP <=> 3',5'-Cyclic AMP + Diphosphate (R00089, EC 4.6.1.1). Catalysed by adenylate cyclase: dnm_000700, dnm_004520, dnm_010040, dnm_034160, dnm_037030, dnm_037830, dnm_064230, dnm_067390, dnm_080900, dnm_083620, dnm_091840; adenylate cyclase, class 2: cyaB (dnm_079620).
- Guanine => GMP. GMP + Diphosphate <=> Guanine + 5-Phospho-alpha-D-ribose 1-diphosphate (R01229, EC 2.4.2.8). Catalysed by hypoxanthine phosphoribosyltransferase: hpt.
- dGDP <=> dGTP. ATP + dGDP <=> ADP + dGTP (R01857, EC 2.7.4.6). Catalysed by nucleoside-diphosphate kinase: Ndk.
- dGTP => dGMP. dGTP + H2O <=> dGMP + Diphosphate (R01855, EC 3.6.1.-). Catalysed by XTP/dITP diphosphohydrolase: rdgB (dnm_088080).
- dGMP <=> Deoxyguanosine. dGMP + H2O <=> Deoxyguanosine + Orthophosphate (R01968, EC 3.1.3.5). Catalysed by 5'-nucleotidase: dnm_000070; 5'/3'-nucleotidase: surE.
- dGMP <=> dGDP. ATP + dGMP <=> ADP + dGDP (R02090, EC 2.7.4.8). Catalysed by guanylate kinase: gmk.
- N6-Succino-2-amino-2'-deoxyadenylate => dZMP. N6-Succino-2-amino-2'-deoxyadenylate <=> dZMP + Fumarate (R12851, EC 4.3.2.2). Catalysed by adenylosuccinate lyase: purB.
- dZMP => dZDP. dZMP + ATP <=> dZDP + ADP (R12852, EC 2.7.4.8). Catalysed by guanylate kinase: gmk.
- dZDP => dZTP. dZDP + ATP <=> dZTP + ADP (R12853, EC 2.7.4.6). Catalysed by nucleoside-diphosphate kinase: Ndk.
- dGTP => Deoxyguanosine. dGTP + H2O <=> Deoxyguanosine + Triphosphate (R01856, EC 3.1.5.1). Catalysed by dGTPase: dgt (dnm_058480).
- GTP => GMP. GTP + H2O <=> GMP + Diphosphate (R00426, EC 3.6.1.9). Catalysed by nucleoside triphosphate diphosphatase: mazG.
- GTP => Guanosine 3'-diphosphate 5'-triphosphate. ATP + GTP <=> AMP + Guanosine 3'-diphosphate 5'-triphosphate (R00429, EC 2.7.6.5). Catalysed by GTP diphosphokinase / guanosine-3',5'-bis(diphosphate) 3'-diphosphatase: relA (dnm_005200).
- Guanosine 3',5'-bis(diphosphate) <=> GDP. Guanosine 3',5'-bis(diphosphate) + H2O <=> GDP + Diphosphate (R00336, EC 3.1.7.2). Catalysed by GTP diphosphokinase / guanosine-3',5'-bis(diphosphate) 3'-diphosphatase: relA.
- GTP => 3',5'-Cyclic GMP. GTP <=> 3',5'-Cyclic GMP + Diphosphate (R00434, EC 4.6.1.1). Catalysed by adenylate cyclase: dnm_000700, dnm_004520, dnm_010040, dnm_034160, dnm_037030, dnm_037830, dnm_064230, dnm_067390, dnm_080900, dnm_083620, dnm_091840; adenylate cyclase, class 2: cyaB.
- IDP <=> ITP. ATP + IDP <=> ADP + ITP (R00722, EC 2.7.4.6). Catalysed by nucleoside-diphosphate kinase: Ndk.
- ITP => IMP. ITP + H2O <=> IMP + Diphosphate (R00720, EC 3.6.1.66). Catalysed by XTP/dITP diphosphohydrolase: rdgB; nucleoside triphosphate diphosphatase: mazG.
- ADP-ribose => D-Ribose 5-phosphate. ADP-ribose + H2O <=> AMP + D-Ribose 5-phosphate (R01054, EC 3.6.1.13, 3.6.1.-). Catalysed by ADP-ribose diphosphatase: dnm_027040, dnm_034820.
- alpha-D-Ribose 1-phosphate <=> D-Ribose 5-phosphate (R01057, EC 5.4.2.2). Catalysed by phosphomannomutase / phosphoglucomutase: algC (dnm_045380).
- XTP => Xanthosine 5'-phosphate. XTP + H2O <=> Xanthosine 5'-phosphate + Diphosphate (R02720, EC 3.6.1.66). Catalysed by XTP/dITP diphosphohydrolase: rdgB.
- dIDP <=> dITP. ATP + dIDP <=> ADP + dITP (R03530, EC 2.7.4.6). Catalysed by nucleoside-diphosphate kinase: Ndk.
- dITP => 2'-Deoxyinosine 5'-phosphate. dITP + H2O <=> 2'-Deoxyinosine 5'-phosphate + Diphosphate (R03531, EC 3.6.1.66). Catalysed by XTP/dITP diphosphohydrolase: rdgB.
- 3'-AMP => Adenosine. 3'-AMP + H2O <=> Adenosine + Orthophosphate (R01562, EC 3.1.3.6). Catalysed by 5'/3'-nucleotidase: surE.
- Guanosine 3'-phosphate => Guanosine. Guanosine 3'-phosphate + H2O <=> Guanosine + Orthophosphate (R02148, EC 3.1.3.6). Catalysed by 5'/3'-nucleotidase: surE.
- Sulfate => Adenylyl sulfate. ATP + Sulfate <=> Diphosphate + Adenylyl sulfate (R00529, EC 2.7.7.4). Catalysed by sulfate adenylyltransferase: cysC (dnm_073650), sat (dnm_073870).
- Adenylyl sulfate => P1,P4-Bis(5'-adenosyl)tetraphosphate. Adenylyl sulfate + ATP <=> Sulfate + P1,P4-Bis(5'-adenosyl)tetraphosphate (R01618, EC 2.7.7.53). Catalysed by ATP adenylyltransferase: dnm_082650.

Modules complete in this genome:
- Adenine ribonucleotide biosynthesis, IMP => ADP,ATP (M00049)
- Guanine ribonucleotide biosynthesis, IMP => GDP,GTP (M00050)
- PRPP biosynthesis, ribose-5P => PRPP (M00005)
